Organism: Georgenia yuyongxinii. Proteins placed by automatic annotation (unreviewed entries).

Sub-pathway: N(2)-acetyl-L-ornithine from L-glutamate
Step 1 of 4: amino-acid N-acetyltransferase (EC 2.3.1.1); glutamate N-acetyltransferase (EC 2.3.1.35). Genes: argJ (FJ693_16480, A0A552WLW0)
  L-glutamate + acetyl-CoA = N-acetyl-L-glutamate + CoA + H(+) [RHEA:24292]
  N(2)-acetyl-L-ornithine + L-glutamate = N-acetyl-L-glutamate + L-ornithine [RHEA:15349]
Step 2 of 4: acetylglutamate kinase (EC 2.7.2.8). Genes: argB (FJ693_19540, A0A552WJV6), argB (FJ693_16475, A0A552WMA2)
  N-acetyl-L-glutamate + ATP = N-acetyl-L-glutamyl 5-phosphate + ADP [RHEA:14629]
Step 3 of 4: N-acetyl-gamma-glutamyl-phosphate reductase (EC 1.2.1.38). Genes: argC (FJ693_16485, A0A552WLV2)
  N-acetyl-L-glutamate 5-semialdehyde + phosphate + NADP(+) = N-acetyl-L-glutamyl 5-phosphate + NADPH + H(+) [RHEA:21588]
Step 4 of 4: acetylornithine transaminase (EC 2.6.1.11). Genes: argD (FJ693_16470, A0A552WLU1)
  N(2)-acetyl-L-ornithine + 2-oxoglutarate = N-acetyl-L-glutamate 5-semialdehyde + L-glutamate [RHEA:18049]

Sub-pathway: carbamoyl phosphate from bicarbonate
Step 1 of 1: carbamoyl-phosphate synthase (glutamine-hydrolyzing) (EC 6.3.5.5). Genes: carA (FJ693_03475, A0A552WWW9)
  hydrogencarbonate + L-glutamine + 2 ATP + H2O = carbamoyl phosphate + L-glutamate + 2 ADP + phosphate + 2 H(+) [RHEA:18633]
  L-glutamine + H2O = L-glutamate + NH4(+) [RHEA:15889]
Step 1 of 1: carbamoyl-phosphate synthase (glutamine-hydrolyzing) (EC 6.3.5.5); carbamoyl-phosphate synthase (ammonia) (EC 6.3.4.16). Genes: carB (FJ693_03480, A0A552WVH8)
  hydrogencarbonate + L-glutamine + 2 ATP + H2O = carbamoyl phosphate + L-glutamate + 2 ADP + phosphate + 2 H(+) [RHEA:18633]
  hydrogencarbonate + NH4(+) + 2 ATP = carbamoyl phosphate + 2 ADP + phosphate + 2 H(+) [RHEA:18029]

Sub-pathway: L-arginine from L-ornithine and carbamoyl phosphate
Step 2 of 3: argininosuccinate synthase (EC 6.3.4.5). Genes: argG (FJ693_16460, A0A552WLW7)
  L-citrulline + L-aspartate + ATP = 2-(N(omega)-L-arginino)succinate + AMP + diphosphate + H(+) [RHEA:10932]
Step 3 of 3: argininosuccinate lyase (EC 4.3.2.1). Genes: argH (FJ693_16440, A0A552WLU5)
  2-(N(omega)-L-arginino)succinate = fumarate + L-arginine [RHEA:24020]

Not placed at a step:
Other members. Genes: argR (FJ693_19535, A0A552WJN4), argR (FJ693_16465, A0A552WLW8)

Pathway: L-arginine biosynthesis (amino-acid biosynthesis) in Georgenia yuyongxinii.
